Autophagy - animal - Acromyrmex echinatior (Panamanian leafcutter ant)
KEGG pathway aec04140
Organism: Acromyrmex echinatior (Panamanian leafcutter ant) (Eukaryotes > Animals > Insects > Hymenoptera)
Genes are placed on KEGG's reference pathway by orthology. The organism may not use every step.
Class: Cellular Processes > Transport and catabolism

Interactions and regulation (reference wiring, genes placed by orthology):
  ILP-2 activates chico/105146271 [IRS1].
  ILP-2 indirectly activates Ras85D/Ras64B/105145724 [MRAS].
  chico/105146271 [IRS1] activates Pi3K92E/Pi3K21B.
  Pi3K92E/Pi3K21B activates Phosphatidylinositol-3,4,5-trisphosphate by phosphorylation.
  Phosphatidylinositol-3,4,5-trisphosphate activates Pdk1.
  Pdk1 activates Akt by phosphorylation.
  Akt inhibits the complex of gig + Tsc1 by phosphorylation.
  The complex of gig + Tsc1 inhibits Rheb.
  Rheb activates the complex of raptor + Tor + Lst8.
  The complex of raptor + Tor + Lst8 activates Tap42 and 105143348 [RPS6KB]/105154367 [RPS6KB].
  The complex of raptor + Tor + Lst8 inhibits Atg1 and Atg13 by phosphorylation.
  105143348 [RPS6KB]/105154367 [RPS6KB] indirectly inhibits chico/105146271 [IRS1].
  Tap42 activates mts.
  mts inhibits Atg1 by dephosphorylation.
  Atg1 activates Atg2, Atg17, Atg13, Atg6 and 105153495 [AMBRA1] by phosphorylation.
  Atg1 activates Atg14.
  Atg1 binds Atg101.
  Atg13 activates Atg9, Atg14 and 105150531 [VMP1].
  Atg13 binds Atg17 and Atg101.
  Atg17 activates Atg16.
  105150531 [VMP1] activates Atg6.
  Atg6 activates 105146787 [NRBF2] and Pi3K59F.
  105146787 [NRBF2] activates Pi3K59F.
  Pi3K59F activates 1-Phosphatidyl-D-myo-inositol by phosphorylation.
  Atg14 activates 105146787 [NRBF2].
  Atg14 binds Atg6.
  Atg2 binds Atg18a/105143760 [WDR45]/105150179 [WDR45].
  Atg18a/105143760 [WDR45]/105150179 [WDR45] activates Atg16.
  105153495 [AMBRA1] activates Atg6 by phosphorylation.
  105153495 [AMBRA1] activates 105149418 [TRAF6].
  105149418 [TRAF6] activates Atg1 by ubiquitination.
  Ras85D/Ras64B/105145724 [MRAS] indirectly activates Pdk1.
  Pten inhibits Phosphatidylinositol-3,4,5-trisphosphate by dephosphorylation.
  Dsor1 activates rl by phosphorylation.
  rl activates the complex of gig + Tsc1 by phosphorylation.
  Rab8/105151709 [RAB39B] binds GDP.
  Rab8/105151709 [RAB39B] binds GTP.
  Rab8/105151709 [RAB39B] activates ref(2)P.
  sima indirectly activates BNIP3.
  BNIP3 inhibits Rheb and 105154841 [BCL2L1].
  105154841 [BCL2L1] inhibits Atg6.
  The complex of RagA-B + RagC-D activates the complex of raptor + Tor + Lst8.
  Lst8 binds Tor.
  Lkb1 activates AMPKalpha by phosphorylation.
  AMPKalpha activates the complex of gig + Tsc1 by phosphorylation.
  AMPKalpha inhibits raptor by phosphorylation.
  raptor binds Tor.
  105152399 [CAMKK2] activates AMPKalpha by phosphorylation.
  105150983 [MAP3K7] activates AMPKalpha by phosphorylation.
  105151927 [PKA] inhibits AMPKalpha, Atg1, Atg13 and Atg8a/105151683 [MAP1LC] by phosphorylation.
  105143165 [ITPR1] inhibits Atg6.
  Syx17 activates Atg14.
  105144337 [SUPT20H] activates Atg9.
  EndoB activates Uvrag and Atg9.
  Uvrag indirectly inhibits Atg14.
  Uvrag activates Rubicon and Atg6.
  Rubicon indirectly inhibits Pi3K59F.
  Ire1/105146146 [ERN1] indirectly activates bsk.
  bsk inhibits 105154841 [BCL2L1] by phosphorylation.
  Gcn2 activates eIF2alpha by phosphorylation.
  105142977 [DAPK] activates Atg6 by phosphorylation.
  105145826 [HMGB1] activates Atg6.
  Vps15 activates Pi3K59F.
  105154153 [MTMR3_4] inhibits 1-Phosphatidyl-1D-myo-inositol 3-phosphate by dephosphorylation.
  1-Phosphatidyl-1D-myo-inositol 3-phosphate activates Atg18a/105143760 [WDR45]/105150179 [WDR45] and 105149737 [ZFYVE1].
  EDTP inhibits 1-Phosphatidyl-1D-myo-inositol 3-phosphate by dephosphorylation.
  Atg7 activates Atg12 and Atg8a/105151683 [MAP1LC].
  Atg12 binds Atg5.
  Atg10 activates Atg12.
  Atg16 binds the complex of Atg5 + Atg12.
  The complex of Atg12 + Atg5 + Atg16 activates Atg3.
  The complex of Atg12 + Atg5 + Atg16 indirectly activates Atg8a/105151683 [MAP1LC].
  Atg3 activates Atg8a/105151683 [MAP1LC].
  Atg4b/Atg4a activates Atg8a/105151683 [MAP1LC].
  Phosphatidylethanolamine binds Atg8a/105151683 [MAP1LC].
  Atg8a/105151683 [MAP1LC] binds ref(2)P/bchs.
  ref(2)P/bchs binds RpL40/RpS27A.
  Syx17 binds Snap29.
  Ykt6 binds Snap29.
  Snap29 binds Syx7.
  Atg8a/105151683 [MAP1LC] binds Epg5, Plekhm1, Vps11 group (Vps11, Vps16A, dor, car, Vps39, lt) and Grasp65.
  Epg5 binds Rab7.
  Grasp65 binds Lamp1.
  Vps11 group binds Rab7.
  Plekhm1 binds Rab7.

Genes:
  ILP-2 (105147653): LIRP isoform X1 [K04526]
  105146271: flocculation protein FLO11-like [K16172]
  chico (105151362): insulin receptor substrate 1 [K16172]
  Pi3K92E (105149725): phosphatidylinositol 4,5-bisphosphate 3-kinase catalytic subunit delta isoform [K00922; EC 2.7.1.153]
  Pi3K21B (105151922): uncharacterized protein LOC105151922 [K02649]
  Pdk1 (105144913): 3-phosphoinositide-dependent protein kinase 1 [K06276; EC 2.7.11.1]
  Akt (105147255): RAC serine/threonine-protein kinase [K04456; EC 2.7.11.1]
  Pten (105148783): LOW QUALITY PROTEIN: phosphatidylinositol 3,4,5-trisphosphate 3-phosphatase and dual-specificity protein phosphatase PTEN [K01110; EC 3.1.3.16, 3.1.3.48, 3.1.3.67]
  Ras85D (105154073): GTPase HRas [K07827]
  105145724: ras-related protein M-Ras-like [K07831]
  Ras64B (105153814): ras-like protein 2 [K07830]
  Dsor1 (105151971): dual specificity mitogen-activated protein kinase kinase dSOR1 [K04368; EC 2.7.12.2]
  rl (105149454): mitogen-activated protein kinase 1 [K04371; EC 2.7.11.24]
  sima (105147724): uncharacterized protein LOC105147724 isoform X1 [K08268]
  gig (105148228): tuberin [K07207]
  Tsc1 (105149474): LOW QUALITY PROTEIN: hamartin [K07206]
  BNIP3 (105144191): BCL2/adenovirus E1B 19 kDa protein-interacting protein 3 [K15464]
  Rheb (105149880): GTP-binding protein Rheb homolog [K07208]
  raptor (105143266): regulatory-associated protein of mTOR [K07204]
  Tor (105152845): LOW QUALITY PROTEIN: serine/threonine-protein kinase mTOR [K07203; EC 2.7.11.1]
  Lst8 (105148033): target of rapamycin complex subunit lst8 [K08266]
  105143348: ribosomal protein S6 kinase beta-1-like [K04688; EC 2.7.11.1]
  105154367: LOW QUALITY PROTEIN: ribosomal protein S6 kinase beta-1-like [K04688; EC 2.7.11.1]
  Tap42 (105143186): immunoglobulin-binding protein 1 [K17606]
  mts (105143155): LOW QUALITY PROTEIN: serine/threonine-protein phosphatase 2A catalytic subunit alpha isoform [K04382; EC 3.1.3.16]
  Atg1 (105144246): serine/threonine-protein kinase ULK2 isoform X1 [K08269; EC 2.7.11.1]
  Atg13 (105144107): autophagy-related protein 13 homolog isoform X1 [K08331]
  Atg101 (105143591): autophagy-related protein 101 [K19730]
  Atg17 (105146802): RB1-inducible coiled-coil protein 1 [K17589]
  Atg2 (105143884): autophagy-related protein 2 homolog B isoform X1 [K17906]
  Atg18a (105143025): WD repeat domain phosphoinositide-interacting protein 2 isoform X1 [K17908]
  105143760: WD repeat domain phosphoinositide-interacting protein 3 isoform X1 [K22991]
  105150179: WD repeat domain phosphoinositide-interacting protein 4-like [K22991]
  Atg9 (105152299): autophagy-related protein 9A [K17907]
  105144337: transcription factor SPT20 homolog [K21245]
  Rab8 (105144888): ras-related protein Rab-8A isoform X1 [K07901]
  105151709: ras-related protein Rab-39B [K07925]
  ref(2)P (105148334): sequestosome-1 isoform X1 [K14381]
  IKKepsilon (105151453): inhibitor of nuclear factor kappa-B kinase subunit epsilon [K05410; EC 2.7.11.10]
  Rab1 (105143457): ras-related protein Rab-1A [K07874]
  RagA-B (105142920): LOW QUALITY PROTEIN: ras-related GTP-binding protein A [K16185]
  RagC-D (105148920): ras-related GTP-binding protein C [K16186]
  Lkb1 (105146890): serine/threonine-protein kinase STK11 isoform X1 [K07298; EC 2.7.11.1]
  AMPKalpha (105146359): 5'-AMP-activated protein kinase catalytic subunit alpha-2 [K07198; EC 2.7.11.31]
  105151927: cAMP-dependent protein kinase catalytic subunit [K04345; EC 2.7.11.11]
  bsk (105148788): stress-activated protein kinase JNK isoform X1 [K04440; EC 2.7.11.24]
  105154841: uncharacterized protein LOC105154841 [K04570]
  Atg6 (105150752): beclin-1-like protein isoform X1 [K08334]
  105146787: nuclear receptor-binding factor 2-like [K21246]
  Vps15 (105147479): phosphoinositide 3-kinase regulatory subunit 4 isoform X1 [K08333; EC 2.7.11.1]
  Pi3K59F (105150362): LOW QUALITY PROTEIN: phosphatidylinositol 3-kinase catalytic subunit type 3 [K00914; EC 2.7.1.137]
  Atg14 (105150783): beclin 1-associated autophagy-related key regulator isoform X1 [K17889]
  105153495: uncharacterized protein LOC105153495 [K17985]
  105149418: TNF receptor-associated factor 6-like [K03175; EC 2.3.2.27]
  105150531: vacuole membrane protein 1-like isoform X1 [K21248]
  Syx17 (105151160): syntaxin-17 [K08491]
  Uvrag (105153742): UV radiation resistance-associated gene protein [K21249]
  EndoB (105150244): endophilin-B1 isoform X1 [K11248]
  Rubicon (105152058): run domain Beclin-1 interacting and cysteine-rich containing protein isoform X1 [K19330]
  105152399: calcium/calmodulin-dependent protein kinase kinase 2 isoform X1 [K07359; EC 2.7.11.17]
  105150983: mitogen-activated protein kinase kinase kinase 7-like [K04427; EC 2.7.11.25]
  105146146: serine/threonine-protein kinase/endoribonuclease IRE1-like isoform X1 [K08852; EC 2.7.11.1, 3.1.26.-]
  Ire1 (105146147): serine/threonine-protein kinase/endoribonuclease IRE1-like isoform X1 [K08852; EC 2.7.11.1, 3.1.26.-]
  105143165: inositol 1,4,5-trisphosphate receptor isoform X1 [K04958]
  105142977: death-associated protein kinase 1-like isoform X1 [K08803; EC 2.7.11.1]
  105145826: LOW QUALITY PROTEIN: high mobility group protein DSP1-like [K10802]
  Gcn2 (105146773): eukaryotic translation initiation factor 2-alpha kinase 4 isoform X1 [K16196; EC 2.7.11.1]
  eIF2alpha (105145171): LOW QUALITY PROTEIN: eukaryotic translation initiation factor 2 subunit 1 [K03237]
  105154153: myotubularin-related protein 4 [K18082; EC 3.1.3.48, 3.1.3.64, 3.1.3.95]
  EDTP (105152363): myotubularin-related protein 14 isoform X1 [K18086; EC 3.1.3.64, 3.1.3.95]
  105149737: zinc finger FYVE domain-containing protein 1-like [K17603]
  Atg12 (105152992): autophagy protein 12-like [K08336]
  Atg5 (105153856): autophagy protein 5 [K08339]
  Atg16 (105151906): autophagy-related protein 16-1 isoform X1 [K17890]
  Atg7 (105148287): ubiquitin-like modifier-activating enzyme atg7 isoform X1 [K08337]
  Atg10 (105154559): ubiquitin-like-conjugating enzyme ATG10 [K17888]
  Atg3 (105144023): ubiquitin-like-conjugating enzyme ATG3 [K08343]
  Atg8a (105153010): gamma-aminobutyric acid receptor-associated protein [K08341]
  105151683: microtubule-associated proteins 1A/1B light chain 3A-like [K10435]
  Atg4b (105144593): LOW QUALITY PROTEIN: cysteine protease ATG4D [K08342; EC 3.4.22.-]
  Atg4a (105154381): cysteine protease ATG4B isoform X1 [K08342; EC 3.4.22.-]
  bchs (105150116): WD repeat and FYVE domain-containing protein 3 [K22262]
  RpL40 (105146576): ubiquitin-60S ribosomal protein L40 [K02927]
  RpS27A (105150658): ubiquitin-40S ribosomal protein S27a [K02977]
  Snap29 (105144648): synaptosomal-associated protein 29 [K08509]
  Ykt6 (105144015): synaptobrevin homolog YKT6 [K08516]
  Syx7 (105149170): syntaxin-7 [K08488]
  Epg5 (105147104): ectopic P granules protein 5 homolog [K23883]
  Plekhm1 (105147566): pleckstrin homology domain-containing family M member 1 [K23282]
  Vps11 (105150317): vacuolar protein sorting-associated protein 11 homolog [K20179]
  Vps16A (105147094): vacuolar protein sorting-associated protein 16 homolog [K20180]
  dor (105147070): vacuolar protein sorting-associated protein 18 homolog isoform X1 [K20181]
  car (105147809): vacuolar protein sorting-associated protein 33A [K20182]
  Vps39 (105150973): vam6/Vps39-like protein [K20183]
  lt (105153255): vacuolar protein sorting-associated protein 41 homolog isoform X1 [K20184]
  Grasp65 (105152701): Golgi reassembly-stacking protein 2 [K26797]
  Rab7 (105148314): ras-related protein Rab-7a [K07897; EC 3.6.5.2]
  Lamp1 (105143205): lysosome-associated membrane glycoprotein 1 [K06528]
  105146927: lysosomal aspartic protease-like [K01379; EC 3.4.23.5]
  105146957: lysosomal aspartic protease-like [K01379; EC 3.4.23.5]
  105146958: lysosomal aspartic protease-like isoform X1 [K01379; EC 3.4.23.5]
  105146959: lysosomal aspartic protease-like [K01379; EC 3.4.23.5]
  105146960: lysosomal aspartic protease-like isoform X1 [K01379; EC 3.4.23.5]
  105146961: lysosomal aspartic protease-like [K01379; EC 3.4.23.5]
  105146962: lysosomal aspartic protease-like [K01379; EC 3.4.23.5]
  105146984: lysosomal aspartic protease-like [K01379; EC 3.4.23.5]
  cathD (105147358): lysosomal aspartic protease [K01379; EC 3.4.23.5]
  CtsL1 (105153750): cathepsin L [K01365; EC 3.4.22.15]
